# Multi-process regulation > G-protein-dependent signalling > heterotrimeric G-protein complex > component beta

Organism: Zea mays
Source: MapMan bin assignment (PLAZA 5.0)

Genes assigned to this bin (1):
- LOC542310 (GTP binding protein 2)

Identifier: 27.9.2.3
Parent bin: Multi-process regulation > G-protein-dependent signalling > heterotrimeric G-protein complex
